EMBL GEMs Devosia psychrophila Cr7 05: Polyprenyl Metabolism
Organism: Devosia psychrophila Cr7 05
3 reactions and 2 genes.
The model file names no subsystems; reactions are grouped by the subsystem or pathway that their identifiers have in BiGG, VMH, KEGG or MetaCyc, so a group may be only a fragment of its pathway.

1. Decaprenyl synthase (DPPS), EC 2.5.1.91
   Farnesyl diphosphate + 7 Isopentenyl diphosphate → 7 Diphosphate + All trans Decaprenyl diphosphate  (cytosol)
   Genes: WP_046169119.1

2. Undecaprenyl-diphosphate synthase (UDPDPS)
   Isopentenyl diphosphate + All trans Decaprenyl diphosphate → Diphosphate + Undecaprenyl diphosphate  (cytosol)
   Genes: WP_046169119.1

3. 2C-methyl-D-erythritol 2,4 cyclodiphosphate dehydratase (MECDPDH)
   2-C-methyl-D-erythritol 2,4-cyclodiphosphate + H+ → 1-hydroxy-2-methyl-2-(E)-butenyl 4-diphosphate + H2O  (cytosol)
   Genes: WP_046171380.1

Genes: WP_046169119.1, WP_046171380.1